A KEGG organism pathway
Organism: Colias croceus (clouded yellow) (Eukaryotes > Animals > Insects > Lepidoptera)
The steps and any description are KEGG's general ones. This genome's genes are matched to them by orthology.

Reactions:
Phosphatidylcholine <=> Arachidonate. Phosphatidylcholine + H2O <=> 1-Acyl-sn-glycero-3-phosphocholine + Arachidonate (R01317, EC 3.1.1.4). Catalysed by secretory phospholipase A2: GXIVsPLA2 (123697716); phospholipase B1, membrane-associated: 123693122; calcium-independent phospholipase A2: iPLA2-VIA (123694681).
Prostaglandin F2alpha => 15-Keto-prostaglandin F2alpha. Prostaglandin F2alpha + NAD+ <=> 15-Keto-prostaglandin F2alpha + NADH + H+ (R02683, EC 1.1.1.141). Catalysed by 15-hydroxyprostaglandin dehydrogenase (NAD): Adh (123690847), 123690953, 123694696, 123695475.
Prostaglandin H2 <=> Prostaglandin E2 (R02265, EC 5.3.99.3). Catalysed by microsomal prostaglandin-E synthase 2: Su(P) (123704954); cytosolic prostaglandin-E synthase: 123695156, 123704963.
Prostaglandin E2 => (5Z,13E)-11alpha-Hydroxy-9,15-dioxoprost-5,13-dienoate. Prostaglandin E2 + NAD+ <=> (5Z,13E)-11alpha-Hydroxy-9,15-dioxoprost-5,13-dienoate + NADH + H+ (R02580, EC 1.1.1.141). Catalysed by 15-hydroxyprostaglandin dehydrogenase (NAD): Adh, 123690953, 123694696, 123695475.
(5Z,13E)-11alpha-Hydroxy-9,15-dioxoprost-5,13-dienoate => (5Z)-11alpha-Hydroxy-9,15-dioxoprostanoate. (5Z)-11alpha-Hydroxy-9,15-dioxoprostanoate + NAD+ <=> (5Z,13E)-11alpha-Hydroxy-9,15-dioxoprost-5,13-dienoate + NADH + H+ (R04556, EC 1.3.1.48). Catalysed by prostaglandin reductase 1: 123693542, 123693543, 123693544, 123695399, 123696350.
(5Z,13E)-11alpha-Hydroxy-9,15-dioxoprost-5,13-dienoate => (5Z)-11alpha-Hydroxy-9,15-dioxoprostanoate. (5Z)-11alpha-Hydroxy-9,15-dioxoprostanoate + NADP+ <=> (5Z,13E)-11alpha-Hydroxy-9,15-dioxoprost-5,13-dienoate + NADPH + H+ (R04557, EC 1.3.1.48). Catalysed by prostaglandin reductase 1: 123693542, 123693543, 123693544, 123695399, 123696350.
Prostaglandin E2 => Prostaglandin F2alpha. Prostaglandin F2alpha + NADP+ <=> Prostaglandin E2 + NADPH + H+ (R02581, EC 1.1.1.184, 1.1.1.189). Catalysed by carbonyl reductase 1: 123703555, 123705822, 123705823, 123705855.
Prostaglandin H2 <=> Prostaglandin D2 (R02266, EC 5.3.99.2). Catalysed by prostaglandin-H2 D-isomerase / glutathione transferase: 123697771, 123697773, 123697774, 123697869.
Prostaglandin H2 => Prostaglandin F2alpha. Thioredoxin + Prostaglandin H2 <=> Thioredoxin disulfide + Prostaglandin F2alpha (R09506, EC 1.11.1.20). Catalysed by prostamide/prostaglandin F2alpha synthase: 123703832.
15(S)-HPETE => (15S)-15-Hydroxy-5,8,11-cis-13-trans-eicosatetraenoate. 2 Glutathione + 15(S)-HPETE <=> Glutathione disulfide + (15S)-15-Hydroxy-5,8,11-cis-13-trans-eicosatetraenoate + H2O (R07035, EC 1.11.1.12). Catalysed by phospholipid-hydroperoxide glutathione peroxidase: Gtpx (123696978).
Leukotriene A4 => Leukotriene B4. Leukotriene A4 + H2O <=> Leukotriene B4 (R03057, EC 3.3.2.6). Catalysed by leukotriene-A4 hydrolase: 123699182.
Leukotriene B4 => 12-Keto-leukotriene B4. Leukotriene B4 + NAD+ <=> 12-Keto-leukotriene B4 + H+ + NADH (R03863, EC 1.3.1.48). Catalysed by prostaglandin reductase 1: 123693542, 123693543, 123693544, 123695399, 123696350.
Leukotriene B4 => 12-Keto-leukotriene B4. Leukotriene B4 + NADP+ <=> 12-Keto-leukotriene B4 + H+ + NADPH (R03864, EC 1.3.1.48). Catalysed by prostaglandin reductase 1: 123693542, 123693543, 123693544, 123695399, 123696350.
Leukotriene C4 => Leukotriene D4. Leukotriene C4 + H2O <=> Leukotriene D4 + L-Glutamate (R09875, EC 3.4.19.14). Catalysed by gamma-glutamyltranspeptidase / glutathione hydrolase / leukotriene-C4 hydrolase: 123696027, 123696337.
5(S)-HPETE => 5(S)-HETE. 2 Glutathione + 5(S)-HPETE <=> Glutathione disulfide + 5(S)-HETE + H2O (R07034, EC 1.11.1.12). Catalysed by phospholipid-hydroperoxide glutathione peroxidase: Gtpx.
12(S)-HPETE => 12(S)-HETE. 2 Glutathione + 12(S)-HPETE <=> Glutathione disulfide + 12(S)-HETE + H2O (R13043, EC 1.11.1.12). Catalysed by phospholipid-hydroperoxide glutathione peroxidase: Gtpx.

This pathway is Arachidonic acid metabolism - Colias croceus (clouded yellow).
KEGG pathway ccrc00590
Class: Metabolism > Lipid metabolism
